Carbohydrate-active enzymes of one genome, by CAZy family (locus or protein name [GenBank protein]).
Glycoside Hydrolases (GH) in 17 proteins; GlycosylTransferases (GT) in 23 proteins; Carbohydrate Esterases (CE) in 2 proteins; Carbohydrate-Binding Modules (CBM) in 4 proteins

GH1
  JGZ15_02930 (LacG) [QQM98637.1]
  JGZ15_00220 [QQM98155.1]
GH2
  JGZ15_01090 [QQM98311.1]
GH4
  JGZ15_11485 [QQM98019.1]
GH13
  JGZ15_00400 [QQM99156.1]
  JGZ15_11260 (TreC) [QQM97982.1]
GH20
  JGZ15_00625 [QQM98224.1]
GH32
  JGZ15_03725 [QQM98763.1]
GH33
  JGZ15_08695 [QQM99222.1]
GH35
  JGZ15_00520 [QQM98209.1]
GH73
  JGZ15_08480 [QQM97532.1]
  JGZ15_04820 [QQM98927.1]
  JGZ15_01335 [QQM98352.1]
  JGZ15_02440 [QQM98549.1]
GH101
  JGZ15_00495 [QQM98205.1]
GHnc
  JGZ15_01580 [QQM98395.1]
GT2
  JGZ15_09660 [QQM97729.1]
  JGZ15_01380 [QQM99161.1]
  JGZ15_00645 (PgaC) [QQM98228.1]
  JGZ15_01385 [QQM98361.1]
  JGZ15_08445 [QQM97526.1]
GT4
  JGZ15_09765 [QQM97748.1]
  JGZ15_06445 (BshA) [QQM97184.1]
  JGZ15_00850 (GtfA) [QQM98265.1]
  JGZ15_01390 [QQM98362.1]
  JGZ15_08430 [QQM97523.1]
  JGZ15_01065 [QQM98306.1]
  JGZ15_01400 [QQM98364.1]
  JGZ15_09575 (GtfA) [QQM97713.1]
  JGZ15_08415 [QQM97520.1]
GT8
  JGZ15_09570 (GtfB) [QQM97712.1]
  JGZ15_00855 (GtfB) [QQM98266.1]
GT26
  JGZ15_10070 [QQM97802.1]
GT28
  JGZ15_08650 [QQM97559.1]
  JGZ15_06600 [QQM97212.1]
GT51
  JGZ15_04125 (SgtB) [QQM98835.1]
  JGZ15_05020 [QQM98964.1]
GT119
  JGZ15_03495 [QQM98732.1]
  JGZ15_08045 [QQM97459.1]
CE4
  JGZ15_00635 (IcaB) [QQM98226.1]
CE9
  JGZ15_00545 (NagA) [QQM98213.1]
CBM40+GH33
  JGZ15_07685 [QQM97398.1]
CBM50
  JGZ15_06310 (EbpS) [QQM97160.1]
CBM50+CBM50
  JGZ15_09925 [QQM97776.1]
CBM50+CBM50+CBM50
  JGZ15_11370 [QQM98000.1]

Together, these records describe Staphylococcus pseudintermedius HSP080.